Organism: Aeromonas diversa CDC 2478-85. Proteins placed by automatic annotation (unreviewed entries).

Sub-pathway: D-glycero-alpha-D-manno-heptose 7-phosphate and D-glycero-beta-D-manno-heptose 7-phosphate from sedoheptulose 7-phosphate
Step 1 of 1: D-sedoheptulose-7-phosphate isomerase (EC 5.3.1.28). Genes: gmhA (G114_06165, N9VC61)
  2 D-sedoheptulose 7-phosphate = D-glycero-alpha-D-manno-heptose 7-phosphate + D-glycero-beta-D-manno-heptose 7-phosphate [RHEA:27489]

Pathway: D-glycero-D-manno-heptose 7-phosphate biosynthesis (carbohydrate biosynthesis) in Aeromonas diversa CDC 2478-85.
